Glycogen biosynthesis in Clostridium lentum

Class: Glycan biosynthesis. Proteins placed by automatic annotation (unreviewed entries).

Other members. Genes: glgB (H8R92_05945, A0A8I0ADW5)
